D-alanine biosynthesis in Pseudogulbenkiania subflava DSM 22618

Class: Amino-acid biosynthesis. Proteins placed by automatic annotation (unreviewed entries).

Sub-pathway: D-alanine from L-alanine
Step 1 of 1: alanine racemase (EC 5.1.1.1). Genes: SAMN02745746_01795 (A0A1Y6BMQ8), SAMN02745746_02079 (A0A1Y6BYC1)
  L-alanine = D-alanine [RHEA:20249]
